Thiamine diphosphate biosynthesis in Bilophila wadsworthia 3_1_6

Class: Cofactor biosynthesis. Proteins placed by automatic annotation (unreviewed entries).

Sub-pathway: 4-methyl-5-(2-phosphoethyl)-thiazole from 5-(2-hydroxyethyl)-4-methylthiazole
Step 1 of 1: hydroxyethylthiazole kinase (EC 2.7.1.50). Genes: thiM (HMPREF0179_00437, E5Y2M6)
  5-(2-hydroxyethyl)-4-methylthiazole + ATP = 4-methyl-5-(2-phosphooxyethyl)-thiazole + ADP + H(+) [RHEA:24212]

Sub-pathway: thiamine phosphate from 4-amino-2-methyl-5-diphosphomethylpyrimidine and 4-methyl-5-(2-phosphoethyl)-thiazole
Step 1 of 1: thiamine phosphate synthase (EC 2.5.1.3). Genes: thiE (HMPREF0179_03501, E5YBC8)
  4-methyl-5-(2-phosphooxyethyl)-thiazole + 4-amino-2-methyl-5-(diphosphooxymethyl)pyrimidine + H(+) = thiamine phosphate + diphosphate [RHEA:22328]
  2-[(2R,5Z)-2-carboxy-4-methylthiazol-5(2H)-ylidene]ethyl phosphate + 4-amino-2-methyl-5-(diphosphooxymethyl)pyrimidine + 2 H(+) = thiamine phosphate + CO2 + diphosphate [RHEA:47844]
  2-(2-carboxy-4-methylthiazol-5-yl)ethyl phosphate + 4-amino-2-methyl-5-(diphosphooxymethyl)pyrimidine + 2 H(+) = thiamine phosphate + CO2 + diphosphate [RHEA:47848]

Sub-pathway: thiamine diphosphate from thiamine phosphate
Step 1 of 1: thiamine-phosphate kinase (EC 2.7.4.16). Genes: thiL (HMPREF0179_02237, E5Y7S2)
  thiamine phosphate + ATP = thiamine diphosphate + ADP [RHEA:15913]

Not placed at a step:
Member: thiazole synthase (EC 2.8.1.10). Genes: thiG (HMPREF0179_03512, E5YBD9)
  [ThiS sulfur-carrier protein]-C-terminal-Gly-aminoethanethioate + 2-iminoacetate + 1-deoxy-D-xylulose 5-phosphate = [ThiS sulfur-carrier protein]-C-terminal Gly-Gly + 2-[(2R,5Z)-2-carboxy-4-methylthiazol-5(2H)-ylidene]ethyl phosphate + 2 H2O + H(+) [RHEA:26297]
Other members. Genes: HMPREF0179_02419 (E5Y8A1)
